Serotonin biosynthesis in Aotus nancymaae

Class: Aromatic compound metabolism. Proteins placed by automatic annotation (unreviewed entries).

Sub-pathway: serotonin from L-tryptophan
Step 1 of 2: tryptophan 5-monooxygenase (EC 1.14.16.4). Genes: ENSANAG00000018818.1 (A0A2K5C1U7), ENSANAG00000032498.1 (A0A2K5E8E2)
  (6R)-L-erythro-5,6,7,8-tetrahydrobiopterin + L-tryptophan + O2 = 5-hydroxy-L-tryptophan + (4aS,6R)-4a-hydroxy-L-erythro-5,6,7,8-tetrahydrobiopterin [RHEA:16709]
